Glutathione biosynthesis in Shimia abyssi

Class: Sulfur metabolism. Proteins placed by automatic annotation (unreviewed entries).

Sub-pathway: glutathione from L-cysteine and L-glutamate
Step 2 of 2: glutathione synthase (EC 6.3.2.3). Genes: gshB (CLV88_101619, A0A2P8FKE8)
  gamma-L-glutamyl-L-cysteine + glycine + ATP = glutathione + ADP + phosphate + H(+) [RHEA:13557]
